Target: KDM1A
Organism: Homo sapiens
Evidence: text mining, prediction, high-throughput screens or automatic expansion of pathway diagrams; not curated as such by hand
Identifier: O60341
Protein name: Lysine-specific histone demethylase 1A

Text-mined or predicted regulation:
- CDK2 (Cyclin-dependent kinase 2) acts on KDM1A [Sparser; PMID 32494624]
- MBD2 (Methyl-CpG-binding domain protein 2) induces transcription of KDM1A [ExTRI; PMID 19738071, 21452283, 23000163, 23928305, 24163373]
- RCOR2 (REST corepressor 2) induces transcription of KDM1A [ExTRI; PMID 19497860, 21221247]
- RELA (Transcription factor p65) induces transcription of KDM1A [ExTRI; PMID 19208907, 23423566]
- DNMT3A (DNA (cytosine-5)-methyltransferase 3A) induces transcription of KDM1A [ExTRI; PMID 23379582]
- DNMT3B (DNA (cytosine-5)-methyltransferase 3B) induces transcription of KDM1A [ExTRI; PMID 23379582]
- E2F1 (Transcription factor E2F1) regulates transcription of KDM1A [PAZAR, DoRothEA confidence D; PMID 21310950]
- E2F4 (Transcription factor E2F4) regulates transcription of KDM1A [PAZAR, DoRothEA confidence D; PMID 21247883]
- GATA2 (Endothelial transcription factor GATA-2) regulates transcription of KDM1A [PAZAR, DoRothEA confidence D; PMID 21808000]
- HOXB7 (Homeobox protein Hox-B7) induces transcription of KDM1A [ExTRI; PMID 20713442]
- HOXD8 (Homeobox protein Hox-D8) induces transcription of KDM1A [ExTRI; PMID 20713442]
- MEF2D (Myocyte-specific enhancer factor 2D) induces transcription of KDM1A [ExTRI; PMID 24078251]
- MYT1 (Myelin transcription factor 1) induces transcription of KDM1A [ExTRI; PMID 24828497]
- NFATC2 (Nuclear factor of activated T-cells, cytoplasmic 2) induces transcription of KDM1A [ExTRI; PMID 21452283]
- NFKB1 complex induces transcription of KDM1A [ExTRI; PMID 19208907]
- NFKB1+NFKB2 complex induces transcription of KDM1A [ExTRI; PMID 19208907]
- NFKB1+REL complex induces transcription of KDM1A [ExTRI; PMID 19208907]
- NFKB1+RELA complex induces transcription of KDM1A [ExTRI; PMID 19208907]
- NFKB1+RELB complex induces transcription of KDM1A [ExTRI; PMID 19208907]
- NFKB2 complex induces transcription of KDM1A [ExTRI; PMID 19208907]
- NFKB2+REL complex induces transcription of KDM1A [ExTRI; PMID 19208907]
- NFKB2+RELA complex induces transcription of KDM1A [ExTRI; PMID 19208907]
- NFKB2+RELB complex induces transcription of KDM1A [ExTRI; PMID 19208907]
- NR2E1 (Nuclear receptor subfamily 2 group E member 1) induces transcription of KDM1A [ExTRI; PMID 20123967]
- RARG (Retinoic acid receptor gamma) induces transcription of KDM1A [ExTRI; PMID 20713442]
- REL complex induces transcription of KDM1A [ExTRI; PMID 19208907]
- RELA complex induces transcription of KDM1A [ExTRI; PMID 19208907]
- RELA+RELB complex induces transcription of KDM1A [ExTRI; PMID 19208907]
- RELB complex induces transcription of KDM1A [ExTRI; PMID 19208907]
- REL+RELA complex induces transcription of KDM1A [ExTRI; PMID 19208907]
- REL+RELB complex induces transcription of KDM1A [ExTRI; PMID 19208907]
- SNAI1 (Zinc finger protein SNAI1) induces transcription of KDM1A [ExTRI; PMID 20562920]
- TAL1 (T-cell acute lymphocytic leukemia protein 1) induces transcription of KDM1A [ExTRI; PMID 19497860]
- TCF12 (Transcription factor 12) induces transcription of KDM1A [ExTRI; PMID 17943087]
- TET1 (Methylcytosine dioxygenase TET1) induces transcription of KDM1A [ExTRI; PMID 23379582]
- TP53 (Cellular tumor antigen p53) induces transcription of KDM1A [ExTRI; PMID 18573881]
- Transcription factors without a cited paper, each regulates transcription of KDM1A: CTCF, EGR1, ETS1, FOXA1, FOXP1, GATA3, HNF4A, MITF, STAT1 [PAZAR, DoRothEA confidence D]; KMT2A [ReMap, DoRothEA confidence D]; SP2, TCF4 [ENCODE-proximal]
- Phosphorylation at Thr59 by CDK2 [Sparser; PMID 32494624]
- Phosphorylation at Ser126 by KDM1A [Sparser; PMID 28344766]
- Phosphorylation at Ser131 by PPM1D [REACH; PMID 25999347]; PLK1 [RLIMS-P; PMID 28344766]
- Phosphorylation at Ser137 by PPM1D [REACH; PMID 25999347]